Oxidative phosphorylation in Rubrivivax rivuli

Class: Energy metabolism. Proteins placed by automatic annotation (unreviewed entries).

Member: cytochrome-c oxidase (EC 7.1.1.9). Genes: ccoN (EOE66_15790, A0A437RFM2), ctaD (EOE66_08205, A0A437RLQ5)
  4 Fe(II)-[cytochrome c] + O2 + 8 H(+)(in) = 4 Fe(III)-[cytochrome c] + 2 H2O + 4 H(+)(out) [RHEA:11436]
Other members. Genes: ccoP (EOE66_15805, A0A437RFL8)
